Organism: Vicugna pacos. Proteins placed by automatic annotation (unreviewed entries).

Member: glycerone-phosphate O-acyltransferase (EC 2.3.1.42). Genes: GNPAT (A0A6I9IJX9)
  dihydroxyacetone phosphate + an acyl-CoA = a 1-acylglycerone 3-phosphate + CoA [RHEA:17657]
  dihydroxyacetone phosphate + hexadecanoyl-CoA = 1-hexadecanoylglycerone 3-phosphate + CoA [RHEA:40715]

Pathway: glycerophospholipid metabolism (membrane lipid metabolism) in Vicugna pacos.
